A KEGG organism pathway
Organism: Tigriopus californicus (tidepool copepod) (Eukaryotes > Animals > other Arthropods > Crustaceans)
Derived from the reference map by orthology, which does not show that the pathway is active here.

## Reaction sequence 1
1. 1-Phosphatidyl-D-myo-inositol => 1-Phosphatidyl-1D-myo-inositol 4-phosphate. ATP + 1-Phosphatidyl-D-myo-inositol <=> ADP + 1-Phosphatidyl-1D-myo-inositol 4-phosphate (R03361, EC 2.7.1.67). Catalysed by phosphatidylinositol 4-kinase A: Pi4KIIIalpha (131885703); phosphatidylinositol 4-kinase type 2: Pi4KIIalpha (131881407); phosphatidylinositol 4-kinase B: fwd (131877188).
2. 1-Phosphatidyl-1D-myo-inositol 4-phosphate => 1-Phosphatidyl-D-myo-inositol 4,5-bisphosphate. ATP + 1-Phosphatidyl-1D-myo-inositol 4-phosphate <=> ADP + 1-Phosphatidyl-D-myo-inositol 4,5-bisphosphate (R03469, EC 2.7.1.68). Catalysed by 1-phosphatidylinositol-4-phosphate 5-kinase: 131881758, 131884205, PIP4K (131879278).
3. 1-Phosphatidyl-D-myo-inositol 4,5-bisphosphate => D-myo-Inositol 1,4,5-trisphosphate. 1-Phosphatidyl-D-myo-inositol 4,5-bisphosphate + H2O <=> D-myo-Inositol 1,4,5-trisphosphate + 1,2-Diacyl-sn-glycerol (R03435, EC 3.1.4.11). Catalysed by phosphatidylinositol phospholipase C, gamma-1: sl (131879266); phosphatidylinositol phospholipase C, delta: 131887506, 131879812; phosphatidylinositol phospholipase C, beta: 131893367, 131884107, 131877199; phosphatidylinositol phospholipase C, gamma-2: 131881317.
4. D-myo-Inositol 1,4,5-trisphosphate => 1D-myo-Inositol 1,3,4,5-tetrakisphosphate. ATP + D-myo-Inositol 1,4,5-trisphosphate <=> ADP + 1D-myo-Inositol 1,3,4,5-tetrakisphosphate (R03433, EC 2.7.1.127). Catalysed by 1D-myo-inositol-triphosphate 3-kinase: 131883423.

## Reaction sequence 2 (genes listed for only part of it)
1. 1D-myo-Inositol 1,3,4,5-tetrakisphosphate => 1D-myo-Inositol 1,3,4-trisphosphate. 1D-myo-Inositol 1,3,4,5-tetrakisphosphate + H2O <=> 1D-myo-Inositol 1,3,4-trisphosphate + Orthophosphate (R03430, EC 3.1.3.56). Catalysed by inositol polyphosphate 5-phosphatase INPP5A: 5PtaseI (131888000); inositol polyphosphate 5-phosphatase INPP5J/K: 131886063.
2. 1D-myo-Inositol 1,3,4-trisphosphate => D-myo-Inositol 3,4-bisphosphate. 1D-myo-Inositol 1,3,4-trisphosphate + H2O <=> D-myo-Inositol 3,4-bisphosphate + Orthophosphate (R03427, EC 3.1.3.57). Catalysed by inositol polyphosphate 1-phosphatase: Ipp (131882372).
3. D-myo-Inositol 3,4-bisphosphate => 1D-myo-Inositol 3-phosphate. Reaction R04372. No gene is listed for this step.
4. 1D-myo-Inositol 3-phosphate => myo-Inositol. 1D-myo-Inositol 3-phosphate + H2O <=> myo-Inositol + Orthophosphate (R01187, EC 3.1.3.25). Catalysed by myo-inositol-1(or 4)-monophosphatase: 131884868, 131876921.

## Reaction sequence 3 (genes listed for only part of it)
1. 1D-myo-Inositol 1,3,4-trisphosphate => 1D-myo-Inositol 1,3,4,6-tetrakisphosphate. Reaction R03429. No gene is listed for this step.
2. 1D-myo-Inositol 1,3,4,6-tetrakisphosphate => 1D-myo-Inositol 1,3,4,5,6-pentakisphosphate. ATP + 1D-myo-Inositol 1,3,4,6-tetrakisphosphate <=> ADP + 1D-myo-Inositol 1,3,4,5,6-pentakisphosphate (R03478, EC 2.7.1.140). Catalysed by inositol-polyphosphate multikinase: 131880057.
3. 1D-myo-Inositol 1,3,4,5,6-pentakisphosphate => Phytic acid. Phytic acid + ADP <=> 1D-myo-Inositol 1,3,4,5,6-pentakisphosphate + ATP (R05202, EC 2.7.1.158). Catalysed by inositol-pentakisphosphate 2-kinase: Ipk1 (131888939).

## Further reactions
* 1-Phosphatidyl-D-myo-inositol => Inositol 1-phosphate. 1-Phosphatidyl-D-myo-inositol + H2O <=> Inositol 1-phosphate + 1,2-Diacyl-sn-glycerol (R03332, EC 3.1.4.11). Catalysed by phosphatidylinositol phospholipase C, gamma-1: sl; phosphatidylinositol phospholipase C, delta: 131887506, 131879812; phosphatidylinositol phospholipase C, beta: 131893367, 131884107, 131877199; phosphatidylinositol phospholipase C, gamma-2: 131881317.
* Inositol 1-phosphate => myo-Inositol. Inositol 1-phosphate + H2O <=> myo-Inositol + Orthophosphate (R01185, EC 3.1.3.25). Catalysed by myo-inositol-1(or 4)-monophosphatase: 131884868, 131876921.
* myo-Inositol <=> 2,4,6/3,5-Pentahydroxycyclohexanone. myo-Inositol + NAD+ <=> 2,4,6/3,5-Pentahydroxycyclohexanone + NADH + H+ (R01183, EC 1.1.1.18). Catalysed by myo-inositol 2-dehydrogenase / D-chiro-inositol 1-dehydrogenase: 131889305.
* 3-Oxopropanoate => Acetyl-CoA. 3-Oxopropanoate + CoA + NAD+ <=> Acetyl-CoA + CO2 + NADH + H+ (R00705, EC 1.2.1.18, 1.2.1.27). Catalysed by malonate-semialdehyde dehydrogenase (acetylating) / methylmalonate-semialdehyde dehydrogenase: 131883623.
* 3-Oxopropanoate => Acetyl-CoA. 3-Oxopropanoate + CoA + NADP+ <=> Acetyl-CoA + CO2 + NADPH + H+ (R00706, EC 1.2.1.18). Catalysed by malonate-semialdehyde dehydrogenase (acetylating) / methylmalonate-semialdehyde dehydrogenase: 131883623.
* Glycerone phosphate => D-Glyceraldehyde 3-phosphate. D-Glyceraldehyde 3-phosphate <=> Glycerone phosphate (R01015, EC 5.3.1.1). Catalysed by triosephosphate isomerase (TIM): Tpi (131881734).
* myo-Inositol => D-Glucuronate. myo-Inositol + Oxygen <=> D-Glucuronate + H2O (R01184, EC 1.13.99.1). Catalysed by inositol oxygenase: 131886675.
* myo-Inositol => 1-Phosphatidyl-D-myo-inositol. CDP-diacylglycerol + myo-Inositol <=> CMP + 1-Phosphatidyl-D-myo-inositol (R01802, EC 2.7.8.11). Catalysed by CDP-diacylglycerol--inositol 3-phosphatidyltransferase: Pis (131879982).
* 1-Phosphatidyl-D-myo-inositol => 1-Phosphatidyl-1D-myo-inositol 3-phosphate. ATP + 1-Phosphatidyl-D-myo-inositol <=> ADP + 1-Phosphatidyl-1D-myo-inositol 3-phosphate (R03362, EC 2.7.1.137, 2.7.1.154). Catalysed by phosphatidylinositol 3-kinase: Pi3K59F (131877194), 131879698; phosphatidylinositol-4-phosphate 3-kinase: Pi3K68D (131877974).
* 1-Phosphatidyl-1D-myo-inositol 3-phosphate => 1-Phosphatidyl-D-myo-inositol. 1-Phosphatidyl-1D-myo-inositol 3-phosphate + H2O <=> 1-Phosphatidyl-D-myo-inositol + Orthophosphate (R03363, EC 3.1.3.67). Catalysed by phosphatidylinositol-3,4,5-trisphosphate 3-phosphatase and dual-specificity protein phosphatase PTEN: 131890776, 131890793.
* Phosphatidylinositol-3,4,5-trisphosphate => 1-Phosphatidyl-D-myo-inositol 4,5-bisphosphate. Phosphatidylinositol-3,4,5-trisphosphate + H2O <=> 1-Phosphatidyl-D-myo-inositol 4,5-bisphosphate + Orthophosphate (R04513, EC 3.1.3.67). Catalysed by phosphatidylinositol-3,4,5-trisphosphate 3-phosphatase and dual-specificity protein phosphatase PTEN: 131890776, 131890793.
* 1-Phosphatidyl-D-myo-inositol 4,5-bisphosphate => 1-Phosphatidyl-1D-myo-inositol 4-phosphate. 1-Phosphatidyl-D-myo-inositol 4,5-bisphosphate + H2O <=> 1-Phosphatidyl-1D-myo-inositol 4-phosphate + Orthophosphate (R04404, EC 3.1.3.36). Catalysed by inositol polyphosphate 5-phosphatase INPP5B/F: Ocrl (131892395); inositol polyphosphate 5-phosphatase INPP5E: INPP5E (131885326); synaptojanin: Synj (131886014).
* 1-Phosphatidyl-1D-myo-inositol 4-phosphate => 1-Phosphatidyl-1D-myo-inositol 3,4-bisphosphate. ATP + 1-Phosphatidyl-1D-myo-inositol 4-phosphate <=> ADP + 1-Phosphatidyl-1D-myo-inositol 3,4-bisphosphate (R05795, EC 2.7.1.154). Catalysed by phosphatidylinositol-4-phosphate 3-kinase: Pi3K68D.
* 1-Phosphatidyl-1D-myo-inositol 3,5-bisphosphate => 1-Phosphatidyl-1D-myo-inositol 5-phosphate. 1-Phosphatidyl-1D-myo-inositol 3,5-bisphosphate + H2O <=> 1-Phosphatidyl-1D-myo-inositol 5-phosphate + Orthophosphate (R10928, EC 3.1.3.95). Catalysed by myotubularin-related protein 1/2: mtm (131892631); myotubularin-related protein 3/4: 131887818; myotubularin-related protein 6/7/8: Mtmr6 (131889423).
* 1-Phosphatidyl-D-myo-inositol 4,5-bisphosphate => Phosphatidylinositol-3,4,5-trisphosphate. ATP + 1-Phosphatidyl-D-myo-inositol 4,5-bisphosphate <=> ADP + Phosphatidylinositol-3,4,5-trisphosphate (R04545, EC 2.7.1.153). Catalysed by phosphatidylinositol-4,5-bisphosphate 3-kinase catalytic subunit alpha/beta/delta: 131877122, Pi3K92E (131887920).
* Phosphatidylinositol-3,4,5-trisphosphate => 1-Phosphatidyl-1D-myo-inositol 3,4-bisphosphate. Phosphatidylinositol-3,4,5-trisphosphate + H2O <=> 1-Phosphatidyl-1D-myo-inositol 3,4-bisphosphate + Orthophosphate (R09827, EC 3.1.3.36). Catalysed by inositol polyphosphate 5-phosphatase INPP5B/F: Ocrl; inositol polyphosphate 5-phosphatase INPP5E: INPP5E; synaptojanin: Synj.
* 1-Phosphatidyl-1D-myo-inositol 3,5-bisphosphate => 1-Phosphatidyl-1D-myo-inositol 3-phosphate. 1-Phosphatidyl-1D-myo-inositol 3,5-bisphosphate + H2O <=> 1-Phosphatidyl-1D-myo-inositol 3-phosphate + Orthophosphate (R12124, EC 3.1.3.-). Catalysed by phosphatidylinositol 3,5-bisphosphate 5-phosphatase: FIG4 (131890342).
* 1-Phosphatidyl-1D-myo-inositol 4-phosphate => 1-Phosphatidyl-D-myo-inositol. 1-Phosphatidyl-1D-myo-inositol 4-phosphate + H2O <=> 1-Phosphatidyl-D-myo-inositol + Orthophosphate (R11680, EC 3.1.3.-). Catalysed by phosphatidylinositol 4-phosphatase: 131881353, 131881355, 131879657; phosphatidylinositol 4-phosphatase: sp3 (131886195).
* D-myo-Inositol 1,4,5-trisphosphate => 1D-myo-Inositol 1,4-bisphosphate. D-myo-Inositol 1,4,5-trisphosphate + H2O <=> 1D-myo-Inositol 1,4-bisphosphate + Orthophosphate (R03394, EC 3.1.3.56). Catalysed by inositol polyphosphate 5-phosphatase INPP5A: 5PtaseI; inositol polyphosphate 5-phosphatase INPP5J/K: 131886063.
* 1D-myo-Inositol 1,4-bisphosphate => myo-Inositol 4-phosphate. 1D-myo-Inositol 1,4-bisphosphate + H2O <=> myo-Inositol 4-phosphate + Orthophosphate (R03393, EC 3.1.3.57). Catalysed by inositol polyphosphate 1-phosphatase: Ipp.
* myo-Inositol 4-phosphate => myo-Inositol. myo-Inositol 4-phosphate + H2O <=> myo-Inositol + Orthophosphate (R01186, EC 3.1.3.25). Catalysed by myo-inositol-1(or 4)-monophosphatase: 131884868, 131876921.
* D-myo-Inositol 1,4,5-trisphosphate => 1D-myo-Inositol 1,4,5,6-tetrakisphosphate. ATP + D-myo-Inositol 1,4,5-trisphosphate <=> ADP + 1D-myo-Inositol 1,4,5,6-tetrakisphosphate (R05800, EC 2.7.1.151). Catalysed by inositol-polyphosphate multikinase: 131880057.
* 1D-myo-Inositol 1,4,5,6-tetrakisphosphate => 1D-myo-Inositol 1,3,4,5,6-pentakisphosphate. ATP + 1D-myo-Inositol 1,4,5,6-tetrakisphosphate <=> ADP + 1D-myo-Inositol 1,3,4,5,6-pentakisphosphate (R05801, EC 2.7.1.151). Catalysed by inositol-polyphosphate multikinase: 131880057.
* 1D-myo-Inositol 1,3,4,5-tetrakisphosphate => D-myo-Inositol 1,4,5-trisphosphate. 1D-myo-Inositol 1,3,4,5-tetrakisphosphate + H2O <=> D-myo-Inositol 1,4,5-trisphosphate + Orthophosphate (R03434, EC 3.1.3.62). Catalysed by multiple inositol-polyphosphate phosphatase / 2,3-bisphosphoglycerate 3-phosphatase: 131890681, 131878239.
* D-Glucose 6-phosphate <=> 1D-myo-Inositol 3-phosphate (R07324, EC 5.5.1.4). Catalysed by myo-inositol-1-phosphate synthase: Inos (131881470).
* 1D-chiro-Inositol <=> 1-Keto-D-chiro-inositol. 1D-chiro-Inositol + NAD+ <=> 1-Keto-D-chiro-inositol + NADH + H+ (R09951, EC 1.1.1.369). Catalysed by myo-inositol 2-dehydrogenase / D-chiro-inositol 1-dehydrogenase: 131889305.

## Compounds on the reference map, across all species
Acetyl-CoA; D-Glucose 6-phosphate; Glycerone phosphate; D-Glyceraldehyde 3-phosphate; myo-Inositol; D-Glucuronate; 3-Oxopropanoate; D-Tagaturonate; 1,2-Diacyl-sn-glycerol; 2,4,6/3,5-Pentahydroxycyclohexanone; Inositol 1-phosphate; 1-Phosphatidyl-D-myo-inositol; Phytic acid; 1D-myo-Inositol 1,4-bisphosphate; 1D-myo-Inositol 1,3,4-trisphosphate; D-myo-Inositol 1,4,5-trisphosphate; 1D-myo-Inositol 1,3,4,5-tetrakisphosphate; 1-Phosphatidyl-1D-myo-inositol 4-phosphate; 1D-myo-Inositol 1,3,4,5,6-pentakisphosphate; myo-Inositol 4-phosphate; D-Bornesitol; L-Bornesitol; 1D-myo-Inositol 3-phosphate; D-myo-Inositol 1,3-bisphosphate; D-myo-Inositol 3,4-bisphosphate; 3D-3,5/4-Trihydroxycyclohexane-1,2-dione; 1D-myo-Inositol 1,3,4,6-tetrakisphosphate; 1D-myo-Inositol 3,4,5,6-tetrakisphosphate; 1-Phosphatidyl-1D-myo-inositol 3-phosphate; D-myo-Inositol 1,2,4,5,6-pentakisphosphate; Inositol 1,2,3,5,6-pentakisphosphate; 1-Phosphatidyl-D-myo-inositol 4,5-bisphosphate; Phosphatidylinositol-3,4,5-trisphosphate; scyllo-Inositol; 2-Deoxy-5-keto-D-gluconic acid; 2-Deoxy-5-keto-D-gluconic acid 6-phosphate; 1-Phosphatidyl-1D-myo-inositol 3,4-bisphosphate; 1D-myo-Inositol 1,4,5,6-tetrakisphosphate; 1-Phosphatidyl-1D-myo-inositol 3,5-bisphosphate; 1-Phosphatidyl-1D-myo-inositol 5-phosphate; 5-Deoxy-D-glucuronate; CDP-1L-myo-inositol; Bis(1L-myo-inositol)-3,1'-phosphate 1-phosphate; 1D-chiro-Inositol; 1-Keto-D-chiro-inositol; 3-Dehydro-scyllo-inosose; 5-Dehydro-L-gluconate

Name of this pathway: Inositol phosphate metabolism - Tigriopus californicus (tidepool copepod)
KEGG pathway tcf00562
Class: Metabolism > Carbohydrate metabolism

## Modules complete in this genome
* Inositol phosphate metabolism, PI=> PIP2 => Ins(1,4,5)P3 => Ins(1,3,4,5)P4 (M00130)

## Related pathways
* Glycolysis / Gluconeogenesis; Citrate cycle (TCA cycle); Pentose and glucuronate interconversions; Glycerophospholipid metabolism
